ZBTB7A: predicted functional interactions
Reactome functional interaction network. Organism: Homo sapiens.

ZBTB7A has a predicted functional interaction (classifier score) with ACTL6A (0.89), BAZ1A (0.91), BCOR (0.89), BRMS1L (0.89), CHD3 (0.92), CHD4 (0.89), CIC (0.91), FEV (0.91), GATAD2A (0.96), GATAD2B (0.98), GFI1B (0.89), HBP1 (0.89), HDAC1 (0.91), HIC1 (0.89), HOMEZ (0.93), MBD3 (0.94), MBD3L1 (0.89), MGA (0.91), MTA2 (0.95), MYBBP1A (0.94), NCOR1 (0.92), NCOR2 (0.96), PHF21A (0.89), PRDM16 (0.89), RBBP7 (0.93), SALL4 (0.89), SAP30L (0.92), SIN3A (0.89), SIN3B (0.89), SMARCA5 (0.91), SMARCC2 (0.91), SNAI3 (0.91), SOX9 (0.91), SPEN (0.89), TAF1 (0.89), ZBTB22 (0.96), ZBTB4 (0.96), ZBTB43 (0.96), ZBTB45 (0.93), ZBTB48 (0.93), ZBTB5 (0.96), ZFHX4 (0.89), ZNF217 (0.89), ZNF331 (0.89), ZNF423 (0.93), ZNF467 (0.89), ZNF521 (0.89), ZNF599 (0.89).